L-histidine biosynthesis in Corynebacterium heidelbergense

Class: Amino-acid biosynthesis. Proteins placed by automatic annotation (unreviewed entries).

Sub-pathway: L-histidine from 5-phospho-alpha-D-ribose 1-diphosphate
Step 1 of 9: ATP phosphoribosyltransferase (EC 2.4.2.17). Genes: hisG (DLJ54_05010, A0A364V643)
  1-(5-phospho-beta-D-ribosyl)-ATP + diphosphate = 5-phospho-alpha-D-ribose 1-diphosphate + ATP [RHEA:18473]
Step 2 of 9: phosphoribosyl-ATP diphosphatase (EC 3.6.1.31). Genes: hisE (DLJ54_05005, A0A364VAX0)
  1-(5-phospho-beta-D-ribosyl)-ATP + H2O = 1-(5-phospho-beta-D-ribosyl)-5'-AMP + diphosphate + H(+) [RHEA:22828]
Step 3 of 9: phosphoribosyl-AMP cyclohydrolase (EC 3.5.4.19); phosphoribosyl-ATP diphosphatase (EC 3.6.1.31). Genes: hisI (DLJ54_02365, A0A364V7T0)
  1-(5-phospho-beta-D-ribosyl)-5'-AMP + H2O = 1-(5-phospho-beta-D-ribosyl)-5-[(5-phospho-beta-D-ribosylamino)methylideneamino]imidazole-4-carboxamide [RHEA:20049]
  1-(5-phospho-beta-D-ribosyl)-ATP + H2O = 1-(5-phospho-beta-D-ribosyl)-5'-AMP + diphosphate + H(+) [RHEA:22828]
Step 4 of 9: 1-(5-phosphoribosyl)-5-[(5-phosphoribosylamino)methylideneamino]imidazole-4-carboxamide isomerase (EC 5.3.1.16). Genes: hisA (DLJ54_02380, A0A364V7L4)
  1-(5-phospho-beta-D-ribosyl)-5-[(5-phospho-beta-D-ribosylamino)methylideneamino]imidazole-4-carboxamide = 5-[(5-phospho-1-deoxy-D-ribulos-1-ylimino)methylamino]-1-(5-phospho-beta-D-ribosyl)imidazole-4-carboxamide [RHEA:15469]
Step 5 of 9: imidazole glycerol-phosphate synthase (EC 4.3.2.10). Genes: hisF (DLJ54_02370, A0A364V7L5)
  5-[(5-phospho-1-deoxy-D-ribulos-1-ylimino)methylamino]-1-(5-phospho-beta-D-ribosyl)imidazole-4-carboxamide + L-glutamine = D-erythro-1-(imidazol-4-yl)glycerol 3-phosphate + 5-amino-1-(5-phospho-beta-D-ribosyl)imidazole-4-carboxamide + L-glutamate + H(+) [RHEA:24793]
Step 5 of 9: imidazole glycerol-phosphate synthase (EC 4.3.2.10); glutaminase (EC 3.5.1.2). Genes: hisH (DLJ54_02385, A0A364V7I6)
  5-[(5-phospho-1-deoxy-D-ribulos-1-ylimino)methylamino]-1-(5-phospho-beta-D-ribosyl)imidazole-4-carboxamide + L-glutamine = D-erythro-1-(imidazol-4-yl)glycerol 3-phosphate + 5-amino-1-(5-phospho-beta-D-ribosyl)imidazole-4-carboxamide + L-glutamate + H(+) [RHEA:24793]
  L-glutamine + H2O = L-glutamate + NH4(+) [RHEA:15889]
Step 6 of 9: imidazoleglycerol-phosphate dehydratase (EC 4.2.1.19). Genes: hisB (DLJ54_02390, A0A364V7N0)
  D-erythro-1-(imidazol-4-yl)glycerol 3-phosphate = 3-(imidazol-4-yl)-2-oxopropyl phosphate + H2O [RHEA:11040]
Step 7 of 9: histidinol-phosphate transaminase (EC 2.6.1.9). Genes: hisC (DLJ54_02395, A0A364V7L0)
  L-histidinol phosphate + 2-oxoglutarate = 3-(imidazol-4-yl)-2-oxopropyl phosphate + L-glutamate [RHEA:23744]
Step 8 of 9: histidinol-phosphatase (EC 3.1.3.15). Genes: hisN (DLJ54_09980, A0A364V3C1)
  L-histidinol phosphate + H2O = L-histidinol + phosphate [RHEA:14465]
Step 9 of 9: histidinol dehydrogenase (EC 1.1.1.23). Genes: hisD (DLJ54_02400, A0A364V7J3)
  L-histidinol + 2 NAD(+) + H2O = L-histidine + 2 NADH + 3 H(+) [RHEA:20641]
